Lipids in Natronohydrobacter thiooxidans AH01
Subsystem of EMBL GEMs Natronohydrobacter thiooxidans AH01, a genome-scale metabolic model of Natronohydrobacter thiooxidans AH01. It holds 5 reactions and 2 genes.
The model file names no subsystems; reactions are grouped by the subsystem or pathway that their identifiers have in BiGG, VMH, KEGG or MetaCyc, so a group may be only a fragment of its pathway.

reaction | equation | compartment | EC | gene rule | PMID
ACACT5r_1: Acetyl CoA C acyltransferase  decanoyl CoA | Acetyl-CoA + Decanoyl CoA <-> 3-Oxododecanoyl-CoA + CoA | cytosol | 2.3.1.16 | - | -
ACACT6r_1: Acetyl CoA C acyltransferase  dodecanoyl CoA | Acetyl-CoA + Dodecanoyl CoA n C120CoA <-> 3-Oxotetradecanoyl-CoA + CoA | cytosol | - | - | -
ACOAD20: Acyl CoA dehydrogenase  2 methylbutnoyl CoA | O2 + 2 2-Methylbutanoyl-CoA -> 2 H2O + 2 Trans-2-Methylbut-2-enoyl-CoA | cytosol | 1.3.99.2 | WP_071794925.1 | -
ACOAD4_1: Acyl CoA dehydrogenase  decanoyl CoA | NAD+ + Decanoyl CoA <-> Trans-Dec-2-enoyl-CoA + H+ + NADH | cytosol | 1.1.1, 1.3.99.3 | WP_071794925.1 or WP_071797845.1 | -
ACOAD5_1: Acyl CoA dehydrogenase  dodecanoyl CoA | NAD+ + Dodecanoyl CoA n C120CoA <-> H+ + NADH + Trans Dodec 2 enoyl CoA | cytosol | - | WP_071794925.1 or WP_071797845.1 | -